Serotonin biosynthesis in Struthio camelus australis

Class: Aromatic compound metabolism. Proteins placed by automatic annotation (unreviewed entries).

Sub-pathway: serotonin from L-tryptophan
Step 1 of 2: tryptophan 5-monooxygenase (EC 1.14.16.4). Genes: N308_14236 (A0A093H9P1), N308_02105 (A0A093HA58)
  (6R)-L-erythro-5,6,7,8-tetrahydrobiopterin + L-tryptophan + O2 = 5-hydroxy-L-tryptophan + (4aS,6R)-4a-hydroxy-L-erythro-5,6,7,8-tetrahydrobiopterin [RHEA:16709]
